# Chlorocyclohexane and chlorobenzene degradation - Phytobacter diazotrophicus
KEGG pathway pdz00361
Organism: Phytobacter diazotrophicus (Prokaryotes > Bacteria > Enterobacteria > Phytobacter)
Derived from the reference map by orthology, which does not show that the pathway is active here.
Class: Metabolism > Xenobiotics biodegradation and metabolism

## Reactions
2,5-Dichloro-carboxymethylenebut-2-en-4-olide => 2,5-Dichloro-4-oxohex-2-enedioate. 2,5-Dichloro-carboxymethylenebut-2-en-4-olide + H2O <=> 2,5-Dichloro-4-oxohex-2-enedioate (R06835, EC 3.1.1.45). Catalysed by carboxymethylenebutenolidase: HHA33_01025.
cis-2-Chloro-4-carboxymethylenebut-2-en-1,4-olide => 2-Chloromaleylacetate. cis-2-Chloro-4-carboxymethylenebut-2-en-1,4-olide + H2O <=> 2-Chloromaleylacetate (R05511, EC 3.1.1.45). Catalysed by carboxymethylenebutenolidase: HHA33_01025.
trans-4-Carboxymethylenebut-2-en-4-olide => 2-Maleylacetate. trans-4-Carboxymethylenebut-2-en-4-olide + H2O <=> 2-Maleylacetate (R06838, EC 3.1.1.45). Catalysed by carboxymethylenebutenolidase: HHA33_01025.
cis-4-Carboxymethylenebut-2-en-4-olide => 2-Maleylacetate. cis-4-Carboxymethylenebut-2-en-4-olide + H2O <=> 2-Maleylacetate (R03893, EC 3.1.1.45). Catalysed by carboxymethylenebutenolidase: HHA33_01025.
Protoanemonin => cis-Acetylacrylate. Protoanemonin + H2O <=> cis-Acetylacrylate (R05510, EC 3.1.1.45). Catalysed by carboxymethylenebutenolidase: HHA33_01025.
2,3,5-Trichlorodienelactone => 2,3,5-Trichloromaleylacetate. 2,3,5-Trichlorodienelactone + H2O <=> 2,3,5-Trichloromaleylacetate (R09136, EC 3.1.1.45). Catalysed by carboxymethylenebutenolidase: HHA33_01025.
